Adenosylcobalamin biosynthesis in Methanosarcina siciliae T4/M

Class: Cofactor biosynthesis. Proteins placed by automatic annotation (unreviewed entries).

Sub-pathway: cob(II)yrinate a,c-diamide from sirohydrochlorin (anaerobic route)
Step 1 of 10: sirohydrochlorin cobaltochelatase (EC 4.99.1.3); sirohydrochlorin nickelchelatase (EC 4.99.1.11). Genes: cbiX (MSSIT_1127, A0A0E3L838), cbiX (MSSIT_2845, A0A0E3P6V2)
  Co-sirohydrochlorin + 2 H(+) = sirohydrochlorin + Co(2+) [RHEA:15893]
  Ni-sirohydrochlorin + 2 H(+) = sirohydrochlorin + Ni(2+) [RHEA:52796]
Step 6 of 10: cobalt-precorrin-5B (C(1))-methyltransferase (EC 2.1.1.195). Genes: cbiD (MSSIT_0445, A0A0E3P194)
  Co-precorrin-5B + S-adenosyl-L-methionine = Co-precorrin-6A + S-adenosyl-L-homocysteine [RHEA:26285]
Step 8 of 10: cobalt-precorrin-6B (C(15))-methyltransferase [decarboxylating] (EC 2.1.1.196). Genes: cbiT (MSSIT_3424, A0A0E3P8A3)
  Co-precorrin-6B + S-adenosyl-L-methionine = Co-precorrin-7 + S-adenosyl-L-homocysteine + CO2 [RHEA:36067]
Step 10 of 10: cobyrinate a,c-diamide synthase (glutamine-hydrolyzing) (EC 6.3.5.11); Ni-sirohydrochlorin a,c-diamide synthase (EC 6.3.5.12). Genes: cbiA (MSSIT_0076, A0A0E3P0G8), cbiA (MSSIT_2849, A0A0E3P6X0)
  cob(II)yrinate + 2 L-glutamine + 2 ATP + 2 H2O = cob(II)yrinate a,c diamide + 2 L-glutamate + 2 ADP + 2 phosphate + 2 H(+) [RHEA:26289]
  Ni-sirohydrochlorin + 2 L-glutamine + 2 ATP + 2 H2O = Ni-sirohydrochlorin a,c-diamide + 2 L-glutamate + 2 ADP + 2 phosphate + 2 H(+) [RHEA:52896]

Sub-pathway: adenosylcobalamin from cob(II)yrinate a,c-diamide
Step 7 of 7: adenosylcobinamide-GDP ribazoletransferase (EC 2.7.8.26). Genes: cobS (MSSIT_0831, A0A0E3P297)
  alpha-ribazole + adenosylcob(III)inamide-GDP = adenosylcob(III)alamin + GMP + H(+) [RHEA:16049]
  alpha-ribazole 5'-phosphate + adenosylcob(III)inamide-GDP = adenosylcob(III)alamin 5'-phosphate + GMP + H(+) [RHEA:23560]

Not placed at a step:
Member: threonine-phosphate decarboxylase (EC 4.1.1.81). Genes: MSSIT_0834 (A0A0E3P4Q3)
  O-phospho-L-threonine + H(+) = (R)-1-aminopropan-2-yl phosphate + CO2 [RHEA:11492]
Other members. Genes: cbiN (MSSIT_0304, A0A0E3P138), cbiM (MSSIT_0305, A0A0E3P1A5), MSSIT_0444 (A0A0E3P1D9), cobD (MSSIT_0833, A0A0E3P257), cbiN (MSSIT_1009, A0A0E3P558), cobQ (MSSIT_2460, A0A0E3P614), MSSIT_3430 (A0A0E3P8B4), MSSIT_3429 (A0A0E3P8E9)
